A KEGG organism pathway
Organism: Pampinifervens diazotrophicum (Prokaryotes > Bacteria > Aquificota > Pampinifervens)
Derived from the reference map by orthology, which does not show that the pathway is active here.
Only part of this genome's gene assignments is listed here.

[Reaction sequence 1]
(1) UDP-glucose <=> UDP-alpha-D-galactose (R00291, EC 5.1.3.2). Catalysed by UDP-glucose 4-epimerase: galE (IAE16_01830).
(2) UDP-alpha-D-galactose <=> UDP-alpha-D-galactofuranose (R00505, EC 5.4.99.9). Catalysed by UDP-galactopyranose mutase: IAE16_07860.

[Reaction sequence 2 (genes listed for only part of it)]
(1) D-Fructose 6-phosphate => D-Glucosamine 6-phosphate. L-Glutamine + D-Fructose 6-phosphate <=> L-Glutamate + D-Glucosamine 6-phosphate (R00768, EC 2.6.1.16). Catalysed by glutamine---fructose-6-phosphate transaminase (isomerizing): glmS (IAE16_02865).
(2) D-Glucosamine 6-phosphate <=> alpha-D-Glucosamine 1-phosphate. Reaction R02060.
(3) alpha-D-Glucosamine 1-phosphate => N-Acetyl-alpha-D-glucosamine 1-phosphate. Acetyl-CoA + alpha-D-Glucosamine 1-phosphate <=> CoA + N-Acetyl-alpha-D-glucosamine 1-phosphate (R05332, EC 2.3.1.157). Catalysed by bifunctional UDP-N-acetylglucosamine pyrophosphorylase / glucosamine-1-phosphate N-acetyltransferase: glmU (IAE16_08990).
(4) N-Acetyl-alpha-D-glucosamine 1-phosphate => UDP-N-acetyl-alpha-D-glucosamine. UTP + N-Acetyl-alpha-D-glucosamine 1-phosphate <=> Diphosphate + UDP-N-acetyl-alpha-D-glucosamine (R00416, EC 2.7.7.23). Catalysed by bifunctional UDP-N-acetylglucosamine pyrophosphorylase / glucosamine-1-phosphate N-acetyltransferase: glmU.
(5) UDP-N-acetyl-alpha-D-glucosamine => UDP-N-acetyl-3-(1-carboxyvinyl)-D-glucosamine. Phosphoenolpyruvate + UDP-N-acetyl-alpha-D-glucosamine <=> UDP-N-acetyl-3-(1-carboxyvinyl)-D-glucosamine + Orthophosphate (R00660, EC 2.5.1.7). Catalysed by UDP-N-acetylglucosamine 1-carboxyvinyltransferase: murA (IAE16_08810).
(6) UDP-N-acetyl-3-(1-carboxyvinyl)-D-glucosamine => UDP-N-acetylmuramate. Reaction R03191 or R03192.

[Further reactions]
D-Glucose 1-phosphate <=> UDP-glucose. UTP + D-Glucose 1-phosphate <=> Diphosphate + UDP-glucose (R00289, EC 2.7.7.9). Catalysed by UTP--glucose-1-phosphate uridylyltransferase: galU (IAE16_06330).
D-Fructose 6-phosphate <=> D-Mannose 6-phosphate. D-Mannose 6-phosphate <=> D-Fructose 6-phosphate (R00772, EC 5.3.1.8). Catalysed by glucose/mannose-6-phosphate isomerase: IAE16_02910.
alpha-D-Glucose 6-phosphate <=> beta-D-Fructose 6-phosphate (R02740, EC 5.3.1.9). Catalysed by glucose/mannose-6-phosphate isomerase: IAE16_02910.
alpha-D-Glucose 6-phosphate <=> D-Fructose 6-phosphate (R13199, EC 5.3.1.9). Catalysed by glucose/mannose-6-phosphate isomerase: IAE16_02910.

This pathway is Amino sugar and nucleotide sugar metabolism - Pampinifervens diazotrophicum.
KEGG pathway pdiz00520
Class: Metabolism > Glycan biosynthesis and metabolism

[Modules complete in this genome]
UDP-Galf biosynthesis, UDP-Glc => UDP-Galf (M01004)
